Organism: Physcomitrium patens
Source: MapMan bin assignment (PLAZA 5.0)

Genes assigned to this bin (1):
- LOC112283498 (putative U3 small nucleolar RNA-associated protein 7)

MapMan bin: Protein biosynthesis > ribosome biogenesis > small ribosomal subunit (SSU) > SSU processome > pre-40S ribosomal subunit nuclear assembly > assembly factor (UTP7)
Identifier: 17.1.3.2.1.10
Parent bin: Protein biosynthesis > ribosome biogenesis > small ribosomal subunit (SSU) > SSU processome > pre-40S ribosomal subunit nuclear assembly
